chaperones and co-chaperones > HSP60s > organelle > co-chaperones
Physcomitrium patens, MapMan bin assignment (MapMan 3, cosmoss V1.6)

Identifier: 29.6.2.2.2.2
Parent bin: chaperones and co-chaperones > HSP60s > organelle > chaperones

Genes assigned to this bin (4):
Pp1s12_215V6.1, Pp1s12_216V6.1, Pp1s553_2V6.1, Pp1s300_1V6.1
